Organism: Setaria italica
Source: MapMan bin assignment (PLAZA 5.0)

Genes assigned to this bin (1):
- Seita.9G076300

MapMan bin: Protein biosynthesis > organelle machinery > plastidial ribosome > small ribosomal subunit proteome > component psRPS9
Identifier: 17.7.2.2.9
Parent bin: Protein biosynthesis > organelle machinery > plastidial ribosome > small ribosomal subunit proteome
